Organism: Schrenkiella parvula
Source: MapMan bin assignment (PLAZA 5.0)

Genes assigned to this bin (5):
Sp6g18180 Sp3g03020 Sp6g34290 Sp5g05630 Sp2g26780

MapMan bin: Cellular respiration > glycolysis > cytosolic glycolysis > pyruvate kinase
Identifier: 2.1.1.8
Parent bin: Cellular respiration > glycolysis > cytosolic glycolysis
